A KEGG organism pathway
Organism: Phascolarctos cinereus (koala) (Eukaryotes > Animals > Mammals > other Metatheria)
Projected from a reference pathway through KEGG orthologs, so not all of it need apply to this organism.

[Interactions and regulation (reference wiring, genes placed by orthology)]
  110221609 [RLN1_2] activates RXFP1.
  RXFP1 binds GNAO1, GNAS and GNAI1/GNAI2/GNAI3.
  GNAO1 inhibits ADCY5.
  GNAO1 binds GNB1 group (GNB1, GNB2, GNB3, GNB4, GNB5, GNG3, GNG4, GNG5, GNG7, GNG8, GNG10, GNG11, GNG12, GNG14, GNG13, GNGT1, GNGT2).
  ADCY5 activates 3',5'-Cyclic AMP.
  3',5'-Cyclic AMP activates PRKACB/PRKACA/110199822 [PKA].
  PRKACB/PRKACA/110199822 [PKA] activates CREB1 group (CREB1, ATF2, ATF4, CREB3L3, CREB3, CREB3L4, CREB3L2, CREB3L1, CREB5, ATF6B) and NFKBIA by phosphorylation.
  CREB1 group induces expression of VEGFA group (VEGFA, VEGFB, VEGFC, VEGFD).
  NFKBIA dissociates from NFKB1/RELA.
  NFKB1/RELA induces expression of VEGFA group, NOS2 and MMP2/MMP9.
  GNB1 group activates PIK3CD group (PIK3CD, PIK3CA, PIK3CB, PIK3R3, PIK3R1, PIK3R2).
  PIK3CD group activates Phosphatidylinositol-3,4,5-trisphosphate.
  PIK3CD group indirectly activates RAF1.
  Phosphatidylinositol-3,4,5-trisphosphate activates AKT2/AKT1/AKT3 and PRKCZ.
  PRKCZ indirectly activates ADCY5.
  AKT2/AKT1/AKT3 activates NOS3 by phosphorylation.
  NOS3 activates Nitric oxide.
  Nitric oxide indirectly induces expression of 110215019 [MMP1], MMP9, MMP2 and MMP13.
  Nitric oxide inhibits SMAD2.
  SMAD2 induces expression of ACTA2 and COL1A1 group (COL1A1, COL1A2, COL3A1, COL4A5, COL4A2, COL4A1, COL4A3, COL4A4).
  RAF1 activates MAP2K1/MAP2K2 by phosphorylation.
  MAP2K1/MAP2K2 activates MAPK1/MAPK3 by phosphorylation.
  MAPK1/MAPK3 indirectly induces expression of VEGFA group, MMP2/MMP9 and NOS1.
  GNAS activates ADCY5.
  GNAS binds GNB1 group.
  GNAI1/GNAI2/GNAI3 binds GNB1 group.
  MMP2 activates EDN1.
  EDN1 activates EDNRB.
  EDNRB binds GNAO1 and GNAI1/GNAI2/GNAI3.
  MMP9 activates EDN1.
  NOS1 activates Nitric oxide.
  NOS2 activates Nitric oxide.
  TGFB1 activates the complex of TGFBR1 + TGFBR2.
  The complex of TGFBR1 + TGFBR2 activates SMAD2.
  110221609 [RLN1_2] activates RXFP2/110201042 [RXFP2].
  RXFP2/110201042 [RXFP2] binds GNAO1 and GNAS.
  GNAO1 inhibits ADCY1 group (ADCY1, ADCY2, ADCY3, ADCY4, ADCY5, ADCY6, ADCY7, ADCY8, ADCY9).
  ADCY1 group activates 3',5'-Cyclic AMP.
  GNAS activates ADCY1 group.
  INSL3 activates RXFP2/110201042 [RXFP2].
  RLN3 activates RXFP3/110200642 [RXFP3].
  RXFP3/110200642 [RXFP3] binds GNAO1, GNAI1/GNAI2/GNAI3 and ARRB2/ARRB1.
  RXFP3/110200642 [RXFP3] indirectly activates EGFR.
  GNB1 group activates PLCB3 group (PLCB3, PLCB1, PLCB4, PLCB2).
  PLCB3 group indirectly activates PRKCA.
  PRKCA indirectly activates NFKBIA.
  PRKCA activates MAP2K4/MAP2K7 and HRAS group (HRAS, KRAS, NRAS, 110202309 [NRAS], 110203410 [NRAS], 110203411 [NRAS]).
  HRAS group activates RAF1.
  MAPK1/MAPK3 activates JUN/FOS.
  MAP2K4/MAP2K7 activates MAPK11 group (MAPK11, MAPK12, MAPK13, MAPK14) and MAPK10/MAPK8/MAPK9 by phosphorylation.
  MAPK10/MAPK8/MAPK9 activates JUN/FOS by phosphorylation.
  MAPK11 group activates JUN/FOS by phosphorylation.
  PIK3CD group activates SRC.
  SRC activates SHC1 group (SHC1, SHC2, SHC3, SHC4, 110198538 [SHC1]).
  SHC1 group activates SOS1/SOS2.
  SOS1/SOS2 activates HRAS group.
  GNAI1/GNAI2/GNAI3 inhibits ADCY1 group.
  EGFR activates GRB2.
  GRB2 activates SHC1 group.
  INSL5 activates RXFP4.
  RXFP4 binds GNAO1, GNAI1/GNAI2/GNAI3 and GNA15.
  GNA15 activates PLCB3 group.
  PLCB3 group activates D-myo-Inositol 1,4,5-trisphosphate and Diacylglycerol.

[Genes]
  PIK3CD (110199476): phosphatidylinositol 4,5-bisphosphate 3-kinase catalytic subunit delta isoform [K00922; EC 2.7.1.153]
  PIK3CA (110204454): phosphatidylinositol 4,5-bisphosphate 3-kinase catalytic subunit alpha isoform [K00922; EC 2.7.1.153]
  PIK3CB (110208219): phosphatidylinositol 4,5-bisphosphate 3-kinase catalytic subunit beta isoform isoform X1 [K00922; EC 2.7.1.153]
  110215019: matrix metalloproteinase-1 (interstitial collagenase) [K01388; EC 3.4.24.7]
  MMP2 (110207503): 72 kDa type IV collagenase [K01398; EC 3.4.24.24]
  MMP9 (110193756): matrix metalloproteinase-9 [K01403; EC 3.4.24.35]
  NFKB1 (110209686): LOW QUALITY PROTEIN: nuclear factor NF-kappa-B p105 subunit [K02580]
  PIK3R3 (110209293): phosphatidylinositol 3-kinase regulatory subunit gamma [K02649]
  PIK3R1 (110216530): phosphatidylinositol 3-kinase regulatory subunit alpha isoform X1 [K02649]
  PIK3R2 (110223395): phosphatidylinositol 3-kinase regulatory subunit beta [K02649]
  PRKCA (110218307): protein kinase C alpha type [K02677; EC 2.7.11.13]
  HRAS (110202954): GTPase HRas isoform X1 [K02833]
  SOS1 (110201388): LOW QUALITY PROTEIN: son of sevenless homolog 1 [K03099]
  SOS2 (110211774): son of sevenless homolog 2 [K03099]
  EDNRB (110198794): endothelin B receptor [K04198]
  RXFP1 (110213684): relaxin receptor 1 isoform X1 [K04306]
  110201042: relaxin receptor 2-like [K04307]
  RXFP2 (110215587): relaxin receptor 2 [K04307]
  110199822: cAMP-dependent protein kinase catalytic subunit alpha [K04345; EC 2.7.11.11]
  PRKACB (110209926): cAMP-dependent protein kinase catalytic subunit beta [K04345; EC 2.7.11.11]
  PRKACA (110214178): cAMP-dependent protein kinase catalytic subunit alpha isoform X1 [K04345; EC 2.7.11.11]
  GNG12 (110212886): guanine nucleotide-binding protein G(I)/G(S)/G(O) subunit gamma-12 [K04347]
  GNG14 (110214163): uncharacterized LOC105372280 homolog [K04347]
  EGFR (110204990): epidermal growth factor receptor isoform X1 [K04361; EC 2.7.10.1]
  GRB2 (110219266): growth factor receptor-bound protein 2 [K04364]
  RAF1 (110204892): RAF proto-oncogene serine/threonine-protein kinase isoform X1 [K04366; EC 2.7.11.1]
  MAP2K1 (110205943): dual specificity mitogen-activated protein kinase kinase 1 [K04368; EC 2.7.12.2]
  MAP2K2 (110197417): dual specificity mitogen-activated protein kinase kinase 2 [K04369; EC 2.7.12.2]
  MAPK1 (110215167): LOW QUALITY PROTEIN: mitogen-activated protein kinase 1 [K04371; EC 2.7.11.24]
  MAPK3 (110221918): mitogen-activated protein kinase 3 [K04371; EC 2.7.11.24]
  ATF4 (110205802): cyclic AMP-dependent transcription factor ATF-4 [K04374]
  FOS (110208312): proto-oncogene c-Fos [K04379]
  TGFBR2 (110212998): TGF-beta receptor type-2 [K04388; EC 2.7.11.30]
  MAP2K4 (110193880): dual specificity mitogen-activated protein kinase kinase 4 isoform X1 [K04430; EC 2.7.12.2]
  MAP2K7 (110202112): dual specificity mitogen-activated protein kinase kinase 7 isoform X1 [K04431; EC 2.7.12.2]
  ARRB2 (110194241): beta-arrestin-2 [K04439]
  ARRB1 (110210569): beta-arrestin-1 isoform X1 [K04439]
  MAPK10 (110209710): mitogen-activated protein kinase 10 isoform X1 [K04440; EC 2.7.11.24]
  MAPK8 (110215514): mitogen-activated protein kinase 8 isoform X1 [K04440; EC 2.7.11.24]
  MAPK9 (110216709): mitogen-activated protein kinase 9 isoform X1 [K04440; EC 2.7.11.24]
  MAPK11 (110205920): LOW QUALITY PROTEIN: mitogen-activated protein kinase 11 [K04441; EC 2.7.11.24]
  MAPK12 (110205921): mitogen-activated protein kinase 12 isoform X1 [K04441; EC 2.7.11.24]
  MAPK13 (110217326): mitogen-activated protein kinase 13 [K04441; EC 2.7.11.24]
  MAPK14 (110217327): mitogen-activated protein kinase 14 isoform X1 [K04441; EC 2.7.11.24]
  JUN (110212948): transcription factor AP-1 [K04448]
  ATF2 (110211588): cyclic AMP-dependent transcription factor ATF-2 [K04450]
  AKT2 (110202713): RAC-beta serine/threonine-protein kinase [K04456; EC 2.7.11.1]
  AKT1 (110203042): LOW QUALITY PROTEIN: RAC-alpha serine/threonine-protein kinase [K04456; EC 2.7.11.1]
  AKT3 (110205475): RAC-gamma serine/threonine-protein kinase isoform X1 [K04456; EC 2.7.11.1]
  SMAD2 (110207982): mothers against decapentaplegic homolog 2 isoform X1 [K04500]
  GNAO1 (110193656): guanine nucleotide-binding protein G(o) subunit alpha isoform X1 [K04534]
  GNB1 (110200602): guanine nucleotide-binding protein G(I)/G(S)/G(T) subunit beta-1 [K04536]
  GNB2 (110202795): guanine nucleotide-binding protein G(I)/G(S)/G(T) subunit beta-2 [K04537]
  GNB4 (110204582): guanine nucleotide-binding protein subunit beta-4 [K04538]
  GNB5 (110204813): LOW QUALITY PROTEIN: guanine nucleotide-binding protein subunit beta-5 [K04539]
  GNG3 (110195466): guanine nucleotide-binding protein G(I)/G(S)/G(O) subunit gamma-3 [K04540]
  GNG4 (110217882): guanine nucleotide-binding protein G(I)/G(S)/G(O) subunit gamma-4 [K04541]
  GNG5 (110209930): guanine nucleotide-binding protein G(I)/G(S)/G(O) subunit gamma-5 [K04542]
  GNG7 (110223453): guanine nucleotide-binding protein G(I)/G(S)/G(O) subunit gamma-7 [K04543]
  GNG8 (110202405): guanine nucleotide-binding protein G(I)/G(S)/G(O) subunit gamma-8 isoform X1 [K04544]
  GNG10 (110198231): guanine nucleotide-binding protein G(I)/G(S)/G(O) subunit gamma-10 [K04545]
  GNG11 (110202413): guanine nucleotide-binding protein G(I)/G(S)/G(O) subunit gamma-11 [K04546]
  GNG13 (110222026): guanine nucleotide-binding protein G(I)/G(S)/G(O) subunit gamma-13 [K04547]
  GNGT1 (110202430): guanine nucleotide-binding protein G(T) subunit gamma-T1 [K04548]
  GNGT2 (110215704): guanine nucleotide-binding protein G(I)/G(S)/G(O) subunit gamma-T2 [K04549]
  GNAI1 (110206959): guanine nucleotide-binding protein G(i) subunit alpha-1 [K04630]
  GNAI2 (110216929): guanine nucleotide-binding protein G(i) subunit alpha-2 [K04630]
  GNAI3 (110218213): guanine nucleotide-binding protein G(k) subunit alpha isoform X1 [K04630]
  GNAS (110205152): guanine nucleotide-binding protein G(s) subunit alpha [K04632]
  GNA15 (110223486): guanine nucleotide-binding protein subunit alpha-15 [K04637]
  TGFBR1 (110214564): TGF-beta receptor type-1 [K04674; EC 2.7.11.30]
  NFKBIA (110211795): NF-kappa-B inhibitor alpha [K04734]
  RELA (110195563): transcription factor p65 isoform X1 [K04735]
  VEGFA (110201281): vascular endothelial growth factor A [K05448]
  VEGFC (110215985): vascular endothelial growth factor C [K05449]
  VEGFD (110222446): vascular endothelial growth factor D [K05449]
  SRC (110211455): proto-oncogene tyrosine-protein kinase Src isoform X1 [K05704; EC 2.7.10.2]
  PLCB3 (110195440): LOW QUALITY PROTEIN: 1-phosphatidylinositol 4,5-bisphosphate phosphodiesterase beta-3 [K05858; EC 3.1.4.11]
  PLCB1 (110207938): 1-phosphatidylinositol 4,5-bisphosphate phosphodiesterase beta-1 isoform X1 [K05858; EC 3.1.4.11]
  PLCB4 (110207974): 1-phosphatidylinositol 4,5-bisphosphate phosphodiesterase beta-4 isoform X1 [K05858; EC 3.1.4.11]
  PLCB2 (110223673): 1-phosphatidylinositol 4,5-bisphosphate phosphodiesterase beta-2 isoform X1 [K05858; EC 3.1.4.11]
  CREB1 (110223284): cyclic AMP-responsive element-binding protein 1 isoform X1 [K05870]
  COL1A1 (110215826): collagen alpha-1(I) chain [K06236]
  COL1A2 (110217565): collagen alpha-2(I) chain [K06236]
  COL4A5 (110194741): collagen alpha-5(IV) chain [K06237]
  COL4A2 (110196697): collagen alpha-2(IV) chain [K06237]
  COL4A1 (110196698): collagen alpha-1(IV) chain [K06237]
  COL4A3 (110197222): LOW QUALITY PROTEIN: collagen alpha-3(IV) chain [K06237]
  COL4A4 (110200243): collagen alpha-4(IV) chain [K06237]
  110198538: SHC-transforming protein 1 [K06279]
  SHC1 (110211965): SHC-transforming protein 1 isoform X1 [K06279]
  GNB3 (110213789): guanine nucleotide-binding protein G(I)/G(S)/G(T) subunit beta-3 [K07825]
  KRAS (110193352): GTPase KRas isoform X1 [K07827]
  110202309: GTPase HRas-like [K07828]
  110203410: GTPase NRas-like [K07828]
  110203411: GTPase HRas-like [K07828]
  NRAS (110219182): GTPase NRas [K07828]
  MMP13 (110214933): matrix metalloproteinase-13 (collagenase 3) [K07994; EC 3.4.24.-]
  ADCY1 (110197533): adenylate cyclase type 1 [K08041; EC 4.6.1.1]
  ADCY2 (110220436): adenylate cyclase type 2 [K08042; EC 4.6.1.1]
  ADCY3 (110206523): LOW QUALITY PROTEIN: adenylate cyclase type 3 [K08043; EC 4.6.1.1]
  ADCY4 (110197384): adenylate cyclase type 4 isoform X1 [K08044; EC 4.6.1.1]
  ADCY5 (110208122): LOW QUALITY PROTEIN: adenylate cyclase type 5 [K08045; EC 4.6.1.1]
  ADCY6 (110201474): LOW QUALITY PROTEIN: adenylate cyclase type 6 [K08046; EC 4.6.1.1]
  ADCY7 (110207473): adenylate cyclase type 7 isoform X1 [K08047; EC 4.6.1.1]
  ADCY8 (110216073): LOW QUALITY PROTEIN: adenylate cyclase type 8 [K08048; EC 4.6.1.1]
  ADCY9 (110214660): LOW QUALITY PROTEIN: adenylate cyclase type 9 [K08049; EC 4.6.1.1]
  110200642: relaxin-3 receptor 1-like [K08397]
  RXFP3 (110214463): relaxin-3 receptor 1 [K08397]
  RXFP4 (110211937): LOW QUALITY PROTEIN: relaxin-3 receptor 2 [K08398]
  CREB5 (110213063): cyclic AMP-responsive element-binding protein 5 isoform X1 [K09047]
  CREB3L3 (110197489): cyclic AMP-responsive element-binding protein 3-like protein 3 isoform X1 [K09048]
  CREB3 (110201451): cyclic AMP-responsive element-binding protein 3 isoform X1 [K09048]
  CREB3L4 (110211994): cyclic AMP-responsive element-binding protein 3-like protein 4 isoform X1 [K09048]
  CREB3L2 (110216252): cyclic AMP-responsive element-binding protein 3-like protein 2 isoform X1 [K09048]
  CREB3L1 (110224036): cyclic AMP-responsive element-binding protein 3-like protein 1 [K09048]
  ATF6B (110199423): LOW QUALITY PROTEIN: cyclic AMP-dependent transcription factor ATF-6 beta [K09049]
  ACTA2 (110198957): actin, aortic smooth muscle [K12313]
  NOS1 (110222812): LOW QUALITY PROTEIN: nitric oxide synthase, brain [K13240; EC 1.14.13.39]
  NOS2 (110192171): nitric oxide synthase, inducible [K13241; EC 1.14.13.39]
  NOS3 (110201937): nitric oxide synthase, endothelial isoform X1 [K13242; EC 1.14.13.39]
  TGFB1 (110202366): transforming growth factor beta-1 [K13375]
  EDN1 (110224099): endothelin-1 [K16366]
  VEGFB (110195533): vascular endothelial growth factor B isoform X1 [K16858]
  SHC2 (110223483): LOW QUALITY PROTEIN: SHC-transforming protein 2 [K17447]
  SHC3 (110223827): SHC-transforming protein 3 [K17448]
  SHC4 (110201503): SHC-transforming protein 4 isoform X1 [K17449]
  PRKCZ (110200507): atypical protein kinase C zeta type [K18952; EC 2.7.11.13]
  COL3A1 (110213267): collagen type III alpha [K19720]
  110221609: prorelaxin-like [K21998]
  INSL3 (110223513): insulin-like 3 isoform X1 [K21999]
  RLN3 (110214241): relaxin-3 [K22000]
  INSL5 (110212865): insulin-like peptide INSL5 [K22001]

This pathway is Relaxin signaling pathway - Phascolarctos cinereus (koala).
KEGG pathway pcw04926
Class: Organismal Systems > Endocrine system
